Pathway: Folate transport and metabolism - Candidatus Mycoplasma mahonii
KEGG pathway mmah04981
Organism: Candidatus Mycoplasma mahonii (Prokaryotes > Bacteria > Mycoplasmatota > Mycoplasma)
The steps and any description are KEGG's general ones. This genome's genes are matched to them by orthology.
Only part of this genome's gene assignments is listed here.
Class: Organismal Systems > Digestive system

Genes:
  thyA (O3I44_03095): thymidylate synthase [K00560; EC 2.1.1.45]
